Target: TRAV2
Organism: Homo sapiens
Evidence: text mining, prediction, high-throughput screens or automatic expansion of pathway diagrams; not curated as such by hand
Identifier: A0A0B4J234
Protein name: T cell receptor alpha variable 2

Text-mined or predicted regulation:
Transcription factors without a cited paper, each regulates transcription of TRAV2: CEBPA, CTCF, FOXA1 [PAZAR, DoRothEA confidence D]

Intercellular roles and location: ecm, plasma membrane, receptor